D-Alanine metabolism in unclassified Anaeroplasmataceae (metagenomic species pangenome msp_1670)
Subsystem of Gut microbiome atlas model msp_1670, a genome-scale metabolic model of unclassified Anaeroplasmataceae (metagenomic species pangenome msp_1670). It holds 3 reactions.
The model file names no subsystems; reactions are grouped by the subsystem or pathway that their identifiers have in BiGG, VMH, KEGG or MetaCyc, so a group may be only a fragment of its pathway.

1. L-Alanine racemase (rxn00283), EC 5.1.1.1
   L-Alanine ⇌ D-Alanine  (cytosol)

2. D-AlanineD-Alanine ligase (ADP-forming) (rxn00851), EC 6.3.2.4
   ATP + 2 D-Alanine → ADP + Phosphate + H+ + Ala-Ala  (cytosol)

3. D-Alanine:poly(ribitol phosphate) ligase (AMP-forming) (rxn06227), EC 6.1.1.13
   ATP + D-Alanine + (Ribitol phosphate)n ⇌ PPi + AMP + O-D-Alanyl-poly(ribitol phosphate)  (cytosol)